# Chromatin organisation > nucleosome remodeling > SWI/SNF chromatin remodeling complexes > core modules

Organism: Allium sativum
Source: MapMan bin assignment (PLAZA 5.0)

Chromatin organisation > nucleosome remodeling > SWI/SNF chromatin remodeling complexes > core modules > ATPase component SYD/BRM/MINU (4):
Asa5G00198, Asa5G05225, Asa6G05897, Asa7G04527

Chromatin organisation > nucleosome remodeling > SWI/SNF chromatin remodeling complexes > core modules > component SWI3 (6):
Asa2G01802, Asa4G01169, Asa5G00160, Asa5G04045, Asa7G03282, Asa8G01603

Chromatin organisation > nucleosome remodeling > SWI/SNF chromatin remodeling complexes > core modules > component SWP73 (1):
- Asa0G05836

Chromatin organisation > nucleosome remodeling > SWI/SNF chromatin remodeling complexes > core modules > component ARP7 (1):
- Asa7G06345

Chromatin organisation > nucleosome remodeling > SWI/SNF chromatin remodeling complexes > core modules > component BSH (1):
- Asa1G03826

Identifier: 12.4.1.1
Parent bin: Chromatin organisation > nucleosome remodeling > SWI/SNF chromatin remodeling complexes
Child terms with annotated genes: Chromatin organisation > nucleosome remodeling > SWI/SNF chromatin remodeling complexes > core modules > ATPase component SYD/BRM/MINU (4); Chromatin organisation > nucleosome remodeling > SWI/SNF chromatin remodeling complexes > core modules > component SWI3 (6); Chromatin organisation > nucleosome remodeling > SWI/SNF chromatin remodeling complexes > core modules > component SWP73 (1); Chromatin organisation > nucleosome remodeling > SWI/SNF chromatin remodeling complexes > core modules > component ARP7 (1); Chromatin organisation > nucleosome remodeling > SWI/SNF chromatin remodeling complexes > core modules > component BSH (1)
